Cytosolic glycolysis

Organism: Quercus suber
Source: Plant Reactome R-QSU-1119570; GO: glycolytic process (GO:0006096)

Inferred computationally, by protein orthology, from the curated rice pathway; names of forms and residue numbers follow that pathway's proteins.

Part of: Carbohydrate metabolism

Steps, following the curated links (steps without a link are placed after those that make their inputs):

Step 1: Fructose 1,6-bisphosphate <=> dihydroxyacetone phosphate + glyceraldehyde 3-phosphate [cytosol]
Inputs: F1,6PP
Outputs: DHAP + GA3P
Takes place in: cytosol
Catalysed by: fructose-bisphosphate aldolase, fructose-bisphosphate aldolase activity (EC 4.1.2.13)
Where:
  F1,6PP = beta-D-fructofuranose 1,6-bisphosphate(4-)
  DHAP = glycerone phosphate(2-)
  GA3P = D-glyceraldehyde 3-phosphate(2-)
  fructose-bisphosphate aldolase = any of gene-CFP56_49551
Followed by: step 2
Leads on, in another pathway, to: Fructose-bisphosphatase (in Calvin cycle); D-glyceraldehyde 3-phosphate <=> dihydroxyacetone phosphate (in Calvin cycle)

Step 2: D-glyceraldehyde 3-phosphate + NAD+ + orthophosphate <=> 1,3-bisphospho-D-glycerate + NADH + H+ [cytosol]
Inputs: GA3P + NAD+ + Pi
Outputs: 1,3BPG + NADH + H+
Takes place in: cytosol
Catalysed by: Homologues of glyceraldehyde-3-phosphate dehydrogenase (LOC_OS08G03290.1), glyceraldehyde-3-phosphate dehydrogenase (NAD+) (phosphorylating) activity (EC 1.2.1.12)
Where:
  1,3BPG = 3-phosphonato-D-glyceroyl phosphate(4-)
  Homologues of glyceraldehyde-3-phosphate dehydrogenase (LOC_OS08G03290.1) = any of gene-CFP56_40696, gene-CFP56_18657, gene-CFP56_05009
Followed by: step 3
Leads on, in another pathway, to: 1,3-bisphospho-D-glycerate + ADP <=> 3-phosphoglycerate + ATP (in Calvin cycle); Fructose 1,6-bisphosphate <=> dihydroxyacetone phosphate + glyceraldehyde 3-phosphate (in Calvin cycle)

Step 3: 1,3-bisphospho-D-glycerate + ADP <=> 3-phosphoglycerate + ATP [cytosol]
Inputs: 1,3BPG + ADP
Outputs: 3PG + ATP
Takes place in: cytosol
Catalysed by: phosphoglycerate kinase, phosphoglycerate kinase activity (EC 2.7.2.3)
Where:
  3PG = 3-phosphonato-D-glycerate(3-)
  phosphoglycerate kinase = any of Homologues of phosphoglycerate kinase (LOC_OS02G07260.1)
  Homologues of phosphoglycerate kinase (LOC_OS02G07260.1) = any of gene-CFP56_47538, gene-CFP56_37605
Leads on, in another pathway, to: Glyceraldehyde-3-phosphate dehydrogenase (NAD(P)) (phosphorylating) (in Calvin cycle)

Step 4: alpha-D-glucose 6-phosphate <=> fructose-6-phosphate [cytosol]
Inputs: G6P
Outputs: Fru(6)P
Takes place in: cytosol
Catalysed by: glucose 6-phosphate isomerases, glucose-6-phosphate isomerase activity (EC 5.3.1.9)
Where:
  G6P = alpha-D-glucose 6-phosphate(2-)
  Fru(6)P = beta-D-fructofuranose 6-phosphate(2-)
  glucose 6-phosphate isomerases = any of gene-CFP56_66901, gene-CFP56_18473
Follows, from another pathway: Phosphoglucomutase (in Starch biosynthesis)

Participating genes (8): gene-CFP56_05009, gene-CFP56_18473, gene-CFP56_18657, gene-CFP56_37605, gene-CFP56_40696, gene-CFP56_47538, gene-CFP56_49551, gene-CFP56_66901